Lipoprotein biosynthesis (diacylglyceryl transfer) in Alsobacter soli

Class: Protein modification. Proteins placed by automatic annotation (unreviewed entries).

Member: phosphatidylglycerol--prolipoprotein diacylglyceryl transferase (EC 2.5.1.145). Genes: lgt (SLNSH_00085, A0A2T1HZ20)
  L-cysteinyl-[prolipoprotein] + a 1,2-diacyl-sn-glycero-3-phospho-(1'-sn-glycerol) = an S-1,2-diacyl-sn-glyceryl-L-cysteinyl-[prolipoprotein] + sn-glycerol 1-phosphate + H(+) [RHEA:56712]
